# Photosynthesis > photophosphorylation > chlororespiration > NADH dehydrogenase-like (NDH) complex > lumen subcomplex L > component PnsL3/PQL2

Organism: Salvia bowleyana
Source: MapMan bin assignment (PLAZA 5.0)

Genes assigned to this bin (2):
- SalBow1G6381
- SalBow8G1056

Identifier: 1.1.8.1.4.3
Parent bin: Photosynthesis > photophosphorylation > chlororespiration > NADH dehydrogenase-like (NDH) complex > lumen subcomplex L
